AGORA2 Prevotella multisaccharivorax DSM 17128: Histidine metabolism
Organism: Prevotella multisaccharivorax DSM 17128
10 reactions and 9 genes.
Reactions are grouped by the subsystem they have in other AGORA2 strains.

reaction | equation | compartment | EC | gene rule | PMID
ATP phosphoribosyltransferase | ATP + 5-Phospho-alpha-D-ribose 1-diphosphate -> Diphosphate + 1-(5-Phosphoribosyl)-ATP | cytoplasm | 2.4.2.17 | PREMU_RS09600 | -
phosphoribosyl-ATP pyrophosphatase | H2O + 1-(5-Phosphoribosyl)-ATP -> H+ + Diphosphate + 1-(5-Phosphoribosyl)-AMP | cytoplasm | 3.6.1.31 | PREMU_RS06135 and PREMU_RS06135 | -
phosphoribosyl-AMP cyclohydrolase | H2O + 1-(5-Phosphoribosyl)-AMP -> 1-(5-Phosphoribosyl)-5-[(5-phosphoribosylamino)methylideneamino]imidazole-4-carboxamide | cytoplasm | 3.5.4.19 | PREMU_RS06135 and PREMU_RS06135 | -
1-(5-phosphoribosyl)-5-[(5-phosphoribosylamino)methylideneamino)imidazole-4-carboxamide isomerase | 1-(5-Phosphoribosyl)-5-[(5-phosphoribosylamino)methylideneamino]imidazole-4-carboxamide <-> 5-[(5-phospho-1-deoxyribulos-1-ylamino)methylideneamino]-1-(5-phosphoribosyl)imidazole-4-carboxamide | cytoplasm | 5.3.1.16 | PREMU_RS06145 | -
Imidazole-glycerol-3-phosphate synthase | L-glutamine + 5-[(5-phospho-1-deoxyribulos-1-ylamino)methylideneamino]-1-(5-phosphoribosyl)imidazole-4-carboxamide -> 5-Amino-1-(5-Phospho-D-ribosyl)imidazole-4-carboxamide + D-erythro-1-(Imidazol-4-yl)glycerol 3-phosphate + L-glutamate + H+ | cytoplasm | 2.4.2.- | PREMU_RS06150 and PREMU_RS06140 | -
imidazoleglycerol-phosphate dehydratase | D-erythro-1-(Imidazol-4-yl)glycerol 3-phosphate -> H2O + 3-(Imidazol-4-yl)-2-oxopropyl phosphate | cytoplasm | 4.2.1.19 | PREMU_RS06355 | -
Histidinol-phosphate aminotransferase (EC 2.6.1.9) | 2-Oxoglutarate + L-Histidinol phosphate <-> L-glutamate + 3-(Imidazol-4-yl)-2-oxopropyl phosphate | cytoplasm | 2.6.1.9 | PREMU_RS09610 and PREMU_RS02685 | -
histidinol-phosphatase | H2O + L-Histidinol phosphate -> L-Histidinol + phosphate | cytoplasm | 3.1.3.15 | PREMU_RS06355 | -
L-histidinol:NAD+ oxidoreductase | L-Histidinol + NAD+ <-> H+ + L-Histidinal + NADH | cytoplasm | - | PREMU_RS09605 | -
L-histidinal:NAD+ oxidoreductase | H2O + L-Histidinal + NAD+ -> 2 H+ + L-histidine + NADH | cytoplasm | - | PREMU_RS09605 | -